CTP biosynthesis via de novo pathway in Allobrachymonas denitrificans DSM 15123

Class: Pyrimidine metabolism. Proteins placed by automatic annotation (unreviewed entries).

Sub-pathway: UDP from UMP (UMPK route)
Step 1 of 1: UMP kinase (EC 2.7.4.22). Genes: pyrH (SAMN02745977_01871, A0A1H8IY41)
  UMP + ATP = UDP + ADP [RHEA:24400]

Sub-pathway: CTP from UDP
Step 2 of 2: CTP synthase (glutamine hydrolyzing) (EC 6.3.4.2). Genes: pyrG (SAMN02745977_00463, A0A1H8DV28)
  UTP + L-glutamine + ATP + H2O = CTP + L-glutamate + ADP + phosphate + 2 H(+) [RHEA:26426]
  UTP + NH4(+) + ATP = CTP + ADP + phosphate + 2 H(+) [RHEA:16597]
  L-glutamine + H2O = L-glutamate + NH4(+) [RHEA:15889]
